IMP biosynthesis via de novo pathway in Actinomadura soli

Class: Purine metabolism. Proteins placed by automatic annotation (unreviewed entries).

Sub-pathway: IMP from 5-formamido-1-(5-phospho-D-ribosyl)imidazole-4-carboxamide
Step 1 of 1: IMP cyclohydrolase (EC 3.5.4.10); phosphoribosylaminoimidazolecarboxamide formyltransferase (EC 2.1.2.3). Genes: purH (ETD83_36600, A0A5C4J0K9)
  IMP + H2O = 5-formamido-1-(5-phospho-D-ribosyl)imidazole-4-carboxamide [RHEA:18445]
  (6R)-10-formyltetrahydrofolate + 5-amino-1-(5-phospho-beta-D-ribosyl)imidazole-4-carboxamide = 5-formamido-1-(5-phospho-D-ribosyl)imidazole-4-carboxamide + (6S)-5,6,7,8-tetrahydrofolate [RHEA:22192]

Sub-pathway: N(1)-(5-phospho-D-ribosyl)glycinamide from 5-phospho-alpha-D-ribose 1-diphosphate
Step 1 of 2: amidophosphoribosyltransferase (EC 2.4.2.14). Genes: purF (ETD83_18150, A0A5C4JAH8)
  5-phospho-beta-D-ribosylamine + L-glutamate + diphosphate = 5-phospho-alpha-D-ribose 1-diphosphate + L-glutamine + H2O [RHEA:14905]
Step 2 of 2: phosphoribosylamine--glycine ligase (EC 6.3.4.13). Genes: purD (ETD83_28875, A0A5C4J4P1)
  5-phospho-beta-D-ribosylamine + glycine + ATP = N(1)-(5-phospho-beta-D-ribosyl)glycinamide + ADP + phosphate + H(+) [RHEA:17453]

Sub-pathway: N(2)-formyl-N(1)-(5-phospho-D-ribosyl)glycinamide from N(1)-(5-phospho-D-ribosyl)glycinamide (10-formyl THF route)
Step 1 of 1: phosphoribosylglycinamide formyltransferase 1 (EC 2.1.2.2). Genes: purN (ETD83_36605, A0A5C4J0L2)
  N(1)-(5-phospho-beta-D-ribosyl)glycinamide + (6R)-10-formyltetrahydrofolate = N(2)-formyl-N(1)-(5-phospho-beta-D-ribosyl)glycinamide + (6S)-5,6,7,8-tetrahydrofolate + H(+) [RHEA:15053]

Sub-pathway: 5-amino-1-(5-phospho-D-ribosyl)imidazole from N(2)-formyl-N(1)-(5-phospho-D-ribosyl)glycinamide
Step 1 of 2: phosphoribosylformylglycinamidine synthase (EC 6.3.5.3). Genes: purS (ETD83_35275, A0A5C4J2U0), purL (ETD83_18125, A0A5C4JCF2)
  N(2)-formyl-N(1)-(5-phospho-beta-D-ribosyl)glycinamide + L-glutamine + ATP + H2O = 2-formamido-N(1)-(5-O-phospho-beta-D-ribosyl)acetamidine + L-glutamate + ADP + phosphate + H(+) [RHEA:17129]
Step 1 of 2: phosphoribosylformylglycinamidine synthase (EC 6.3.5.3); glutaminase (EC 3.5.1.2). Genes: purQ (ETD83_35285, A0A5C4J1B3)
  N(2)-formyl-N(1)-(5-phospho-beta-D-ribosyl)glycinamide + L-glutamine + ATP + H2O = 2-formamido-N(1)-(5-O-phospho-beta-D-ribosyl)acetamidine + L-glutamate + ADP + phosphate + H(+) [RHEA:17129]
  L-glutamine + H2O = L-glutamate + NH4(+) [RHEA:15889]
Step 2 of 2: phosphoribosylformylglycinamidine cyclo-ligase (EC 6.3.3.1). Genes: purM (ETD83_18155, A0A5C4JAF8)
  2-formamido-N(1)-(5-O-phospho-beta-D-ribosyl)acetamidine + ATP = 5-amino-1-(5-phospho-beta-D-ribosyl)imidazole + ADP + phosphate + H(+) [RHEA:23032]

Sub-pathway: 5-amino-1-(5-phospho-D-ribosyl)imidazole-4-carboxylate from 5-amino-1-(5-phospho-D-ribosyl)imidazole (N5-CAIR route)
Step 1 of 2: 5-(carboxyamino)imidazole ribonucleotide synthase (EC 6.3.4.18). Genes: purK (ETD83_10375, A0A5C4JHG8)
  5-amino-1-(5-phospho-beta-D-ribosyl)imidazole + hydrogencarbonate + ATP = 5-carboxyamino-1-(5-phospho-D-ribosyl)imidazole + ADP + phosphate + 2 H(+) [RHEA:19317]
Step 2 of 2: 5-(carboxyamino)imidazole ribonucleotide mutase (EC 5.4.99.18). Genes: purE (ETD83_10380, A0A5C4JG66)
  5-carboxyamino-1-(5-phospho-D-ribosyl)imidazole + H(+) = 5-amino-1-(5-phospho-D-ribosyl)imidazole-4-carboxylate [RHEA:13193]

Sub-pathway: 5-amino-1-(5-phospho-D-ribosyl)imidazole-4-carboxamide from 5-amino-1-(5-phospho-D-ribosyl)imidazole-4-carboxylate
Step 1 of 2: phosphoribosylaminoimidazolesuccinocarboxamide synthase (EC 6.3.2.6). Genes: purC (ETD83_19750, A0A5C4JAT3)
  5-amino-1-(5-phospho-D-ribosyl)imidazole-4-carboxylate + L-aspartate + ATP = (2S)-2-[5-amino-1-(5-phospho-beta-D-ribosyl)imidazole-4-carboxamido]succinate + ADP + phosphate + 2 H(+) [RHEA:22628]
Step 2 of 2: adenylosuccinate lyase (EC 4.3.2.2). Genes: ETD83_28880 (A0A5C4J6M1)
  N(6)-(1,2-dicarboxyethyl)-AMP = fumarate + AMP [RHEA:16853]
  (2S)-2-[5-amino-1-(5-phospho-beta-D-ribosyl)imidazole-4-carboxamido]succinate = 5-amino-1-(5-phospho-beta-D-ribosyl)imidazole-4-carboxamide + fumarate [RHEA:23920]
Step 2 of 2: adenylosuccinate lyase (EC 4.3.2.2). Genes: ETD83_28375 (A0A5C4J7S4)
  (2S)-2-[5-amino-1-(5-phospho-beta-D-ribosyl)imidazole-4-carboxamido]succinate = 5-amino-1-(5-phospho-beta-D-ribosyl)imidazole-4-carboxamide + fumarate [RHEA:23920]
  N(6)-(1,2-dicarboxyethyl)-AMP = fumarate + AMP [RHEA:16853]

Sub-pathway: formate from 10-formyl-5,6,7,8-tetrahydrofolate
Step 1 of 1: formyltetrahydrofolate deformylase (EC 3.5.1.10). Genes: purU (ETD83_20410, A0A5C4J983)
  (6R)-10-formyltetrahydrofolate + H2O = (6S)-5,6,7,8-tetrahydrofolate + formate + H(+) [RHEA:19833]
